Rap1 signalling

Organism: Dictyostelium discoideum
Source: Reactome R-DDI-392517

Inferred computationally, by protein orthology, from the curated human pathway; names of forms and residue numbers follow that pathway's proteins.

PMID: 16076873

Parent pathway: Adaptive Immune System

Steps, following the curated links (steps without a link are placed after those that make their inputs):

1. Activation of EPACs by cAMP
Equation: 2 cAMP [cytosol] + Rap1 cAMP-GEFs [plasma membrane] → Rap1 cAMP-GEFs:cAMP [cytosol]
Where:
  cAMP = 3',5'-cyclic AMP(1-)
  Rap1 cAMP-GEFs = any of Homologues of RAPGEF3, Homologues of RAPGEF4
  Homologues of RAPGEF3 = any of gefL(1-923), gefF(1-923), gefK(1-923), gefAA(1-923), gefA(1-923), gefP(1-923), gefBB(1-923), gefY(1-923), gefV(1-923), gefW(1-923), gefQ(1-923), RAPGEF3 (gefO), gefJ(1-923), gefI(1-923), gefH(1-923), gefE(1-923), gefD(1-923), gefC(1-923), gefB(1-923), gefR(1-923), gefM(1-923), gefS(1-923), gefG(1-923)
  Homologues of RAPGEF4 = any of gefL(1-1011), gefF(1-1011), gefK(1-1011), gefAA(1-1011), gefA(1-1011), gefP(1-1011), gefBB(1-1011), gefY(1-1011), gefV(1-1011), gefW(1-1011), gefQ(1-1011), RAPGEF4 (gefO), gefJ(1-1011), gefI(1-1011), gefH(1-1011), gefE(1-1011), gefD(1-1011), gefC(1-1011), gefB(1-1011), gefR(1-1011), gefM(1-1011), gefS(1-1011), gefG(1-1011)
  Rap1 cAMP-GEFs:cAMP = complex of cAMP, Rap1 cAMP-GEFs
PMID: 9789079, 16076873
Leads to: step 2

2. Activation of Rap1 by membrane-associated GEFs
Equation: RAP1:GDP [plasma membrane] + GTP [cytosol] → RAP1:GTP [plasma membrane] + GDP [cytosol]
Catalyst: Rap1 cAMP-GEFs [plasma membrane], guanyl-nucleotide exchange factor activity
Where:
  RAP1:GDP = complex of RAP1, GDP
  RAP1 = any of RAP1A (rapA), Homologues of RAP1B
  Homologues of RAP1B = any of RAP1A (rapA), RAP1B (rapC), RAP1B (rapB)
  RAP1:GTP = complex of RAP1, GTP
PMID: 15469846, 16757337, 15334074, 16076873, 12585966
Leads to: step 5, step 4

3. Activation of Rap1 by cytosolic GEFs
Equation: RAP1:GDP [plasma membrane] + GTP [cytosol] → RAP1:GTP [plasma membrane] + GDP [cytosol]
Catalyst: CalDAG-GEFs:DAG:Ca2+ [plasma membrane], guanyl-nucleotide exchange factor activity
Where:
  CalDAG-GEFs:DAG:Ca2+ = complex of CalDAG-GEFs, DAG, Ca2+
  CalDAG-GEFs = any of Homologues of RASGRP2, Homologues of RASGRP1
  Homologues of RASGRP2 = any of gefL(1-609), gefF(1-609), gefK(1-609), gefAA(1-609), gefA(1-609), gefP(1-609), gefBB(1-609), gefY(1-609), gefV(1-609), gefW(1-609), gefQ(1-609), RASGRP2 (gefO), gefJ(1-609), gefI(1-609), gefH(1-609), gefE(1-609), gefD(1-609), gefC(1-609), gefB(1-609), gefR(1-609), gefM(1-609), gefS(1-609), gefG(1-609)
  Homologues of RASGRP1 = any of gefL(1-797), gefF(1-797), gefK(1-797), gefAA(1-797), gefA(1-797), gefP(1-797), gefBB(1-797), gefY(1-797), gefV(1-797), gefW(1-797), gefQ(1-797), RASGRP1 (gefO), gefJ(1-797), gefI(1-797), gefH(1-797), gefE(1-797), gefD(1-797), gefC(1-797), gefB(1-797), gefR(1-797), gefM(1-797), gefS(1-797), gefG(1-797)
  DAG = 1,2-diacyl-sn-glycerol
PMID: 15469846, 16757337, 15334074, 16076873, 12585966
Leads to: step 5, step 4

4. Rap1 sequesters Raf1 to inhibit ERK cascade
Equation: RAP1:GTP [plasma membrane] + Homologues of RAF1 [cytosol] → Rap1-GTP:Raf1 [plasma membrane]
Where:
  Homologues of RAF1 = any of RAF1 (arkA), RAF1 (drkD), RAF1 (DDB_G0278535)
  Rap1-GTP:Raf1 = complex of RAP1:GTP, Homologues of RAF1
PMID: 8253074, 9115221

5. Rap1 signal termination by Rap1GAPs
Equation: RAP1:GTP [plasma membrane] → RAP1:GDP [plasma membrane] + PPi [cytosol]
Catalyst: Rap1 GTPase-activating proteins [cytosol], GTPase activator activity
Where:
  Rap1 GTPase-activating proteins = any of Homologues of SIPA1, Homologues of RAP1GAP, Homologues of RAP1GAP2
  Homologues of SIPA1 = any of SIPA1 (DDB_G0291510), SIPA1 (DDB_G0283057), rapgapB(1-1042), rapgap1(1-1042), SIPA1 (DDB_G0276549)
  Homologues of RAP1GAP = any of RAP1GAP (DDB_G0291510), RAP1GAP (DDB_G0283057), rapgapB(1-663), rapgap1(1-663), RAP1GAP (DDB_G0276549)
  Homologues of RAP1GAP2 = any of RAP1GAP2 (DDB_G0291510), RAP1GAP2 (DDB_G0283057), rapgapB(1-730), rapgap1(1-730), RAP1GAP2 (DDB_G0276549)
PMID: 1846040, 15632203, 9346962, 16076873

6. PKA/PKG phosphorylate Rap1GAP2
Equation: Homologues of RAP1GAP2 + ATP → Homologues of p-S7-RAP1GAP2 + ADP
Compartment: cytosol
Catalyst: Homologues of PRKACA, protein serine/threonine kinase activity (EC 2.7.11.-)
Where:
  Homologues of p-S7-RAP1GAP2 = any of p-S7-RAP1GAP2 (DDB_G0291510), p-S7-RAP1GAP2 (DDB_G0283057), phospho-rapgapB, phospho-rapgap1, p-S7-RAP1GAP2 (DDB_G0276549)
  p-S7-RAP1GAP2 (DDB_G0291510): with O-phospho-L-serine at 7
  p-S7-RAP1GAP2 (DDB_G0283057): with O-phospho-L-serine at 7
  phospho-rapgapB: with O-phospho-L-serine at 7
  phospho-rapgap1: with O-phospho-L-serine at 7
  p-S7-RAP1GAP2 (DDB_G0276549): with O-phospho-L-serine at 7
  Homologues of PRKACA = any of PRKACA (pkaC), PRKACA (pkaD), PRKACA (pkgD)
PMID: 15632203

Members (37): DDB_G0276549, DDB_G0278535, DDB_G0283057, DDB_G0291510, arkA, drkD, gefA, gefAA, gefB, gefBB, gefC, gefD, gefE, gefF, gefG, gefH, gefI, gefJ, gefK, gefL, gefM, gefO, gefP, gefQ, gefR, gefS, gefV, gefW, gefY, pkaC, pkaD, pkgD, rapA, rapB, rapC, rapgap1, rapgapB